EMBL GEMs Gracilibacillus halophilus YIM C55 5: Sulfur metabolism
Organism: Gracilibacillus halophilus YIM C55 5
4 reactions and 2 genes.
The model file names no subsystems; reactions are grouped by the subsystem or pathway that their identifiers have in BiGG, VMH, KEGG or MetaCyc, so a group may be only a fragment of its pathway.

1. Adenosine 5'-phosphosulfate reductase;, EC 1.8.4.10
   Adenosine 5'-phosphosulfate + Reduced thioredoxin → AMP + 2 H+ + Sulfite + Oxidized thioredoxin  (cytosol)
   Genes: WP_003463414.1

2. Thiosulfate Reductase, EC 2.8.1.3
   2 Reduced glutathione + Thiosulfate ⇌ Oxidized glutathione + Hydrogen sulfide + Sulfite  (cytosol)

3. FMNH2 dependent monooxygenase
   Reduced FMN + O2 + Taurine → Aminoacetaldehyde + FMN + H+ + H2O + Sulfite  (cytosol)
   Genes: WP_083875611.1

4. Aminoacetaldehyde oxidation
   Aminoacetaldehyde + H2O + NAD+ → Glycine + 2 H+ + NADH  (cytosol)